Redox homeostasis > thiol-based redox regulation > thioredoxin reductase activities > ferredoxin-dependent thioredoxin reductase (FTR) complex > subunit beta
Trifolium pratense, MapMan bin assignment (PLAZA 5.0)

Identifier: 10.4.1.2.2
Parent bin: Redox homeostasis > thiol-based redox regulation > thioredoxin reductase activities > ferredoxin-dependent thioredoxin reductase (FTR) complex

Genes assigned to this bin (1):
- TPR.G31460
